Lipoprotein biosynthesis (signal peptide cleavage) in Pelagimonas phthalicica

Class: Protein modification. Proteins placed by automatic annotation (unreviewed entries).

Other members. Genes: lspA_1 (TRP8649_01104, A0A238JAM1), lspA_2 (TRP8649_04587, A0A238JJ63)
